MapMan bin: Vesicle trafficking > post-Golgi trafficking > vesicle tethering > Golgin-mediated tethering > golgin (GRIP)
Species: Davidia involucrata
Database: MapMan bin assignment (PLAZA 5.0)
Identifier: 22.3.4.10.1
Parent bin: Vesicle trafficking > post-Golgi trafficking > vesicle tethering > Golgin-mediated tethering

Genes assigned to this bin (2):
- Dinv08526
- Dinv40173
